# Ubiquinone and other terpenoid-quinone biosynthesis - Lelliottia amnigena
KEGG pathway laz00130
Organism: Lelliottia amnigena (Prokaryotes > Bacteria > Enterobacteria > Lelliottia)
Projected from a reference pathway through KEGG orthologs, so not all of it need apply to this organism.
Class: Metabolism > Metabolism of cofactors and vitamins

Menaquinone biosynthesis, chorismate (+ polyprenyl-PP) => menaquinol (module M00116, complete in this genome):
1. Chorismate <=> Isochorismate (R01717, EC 5.4.4.2). Catalysed by isochorismate synthase: A8A57_05915; menaquinone-specific isochorismate synthase: A8A57_14645.
2. Isochorismate => 2-Succinyl-5-enolpyruvyl-6-hydroxy-3-cyclohexene-1-carboxylate. Isochorismate + 2-Oxoglutarate <=> 2-Succinyl-5-enolpyruvyl-6-hydroxy-3-cyclohexene-1-carboxylate + CO2 (R08165, EC 2.2.1.9). Catalysed by 2-succinyl-5-enolpyruvyl-6-hydroxy-3-cyclohexene-1-carboxylate synthase: A8A57_14640.
3. 2-Succinyl-5-enolpyruvyl-6-hydroxy-3-cyclohexene-1-carboxylate => (1R,6R)-6-Hydroxy-2-succinylcyclohexa-2,4-diene-1-carboxylate. 2-Succinyl-5-enolpyruvyl-6-hydroxy-3-cyclohexene-1-carboxylate <=> (1R,6R)-6-Hydroxy-2-succinylcyclohexa-2,4-diene-1-carboxylate + Pyruvate (R08166, EC 4.2.99.20). Catalysed by 2-succinyl-6-hydroxy-2,4-cyclohexadiene-1-carboxylate synthase: A8A57_14635.
4. (1R,6R)-6-Hydroxy-2-succinylcyclohexa-2,4-diene-1-carboxylate => 2-Succinylbenzoate. 2-Succinylbenzoate + H2O <=> (1R,6R)-6-Hydroxy-2-succinylcyclohexa-2,4-diene-1-carboxylate (R04031, EC 4.2.1.113). Catalysed by o-succinylbenzoate synthase: A8A57_14625.
5. 2-Succinylbenzoate => 2-Succinylbenzoyl-CoA. ATP + 2-Succinylbenzoate + CoA <=> AMP + Diphosphate + 2-Succinylbenzoyl-CoA (R04030, EC 6.2.1.26). Catalysed by o-succinylbenzoate---CoA ligase: A8A57_14620.
6. 2-Succinylbenzoyl-CoA <=> 1,4-Dihydroxy-2-naphthoyl-CoA. 2-Succinylbenzoyl-CoA <=> 1,4-Dihydroxy-2-naphthoyl-CoA + H2O (R07263, EC 4.1.3.36). Catalysed by naphthoate synthase: A8A57_14630.
7. 1,4-Dihydroxy-2-naphthoyl-CoA => 1,4-Dihydroxy-2-naphthoate. 1,4-Dihydroxy-2-naphthoyl-CoA + H2O <=> 1,4-Dihydroxy-2-naphthoate + CoA (R07262, EC 3.1.2.28). Catalysed by 1,4-dihydroxy-2-naphthoyl-CoA hydrolase: A8A57_09215.
8. 1,4-Dihydroxy-2-naphthoate + all-trans-Polyprenyl diphosphate => Demethylmenaquinol. all-trans-Polyprenyl diphosphate + 1,4-Dihydroxy-2-naphthoate <=> Demethylmenaquinol + Diphosphate + CO2 (R10757, EC 2.5.1.74). Catalysed by 1,4-dihydroxy-2-naphthoate polyprenyltransferase: A8A57_21075.
9. Demethylmenaquinol => Menaquinol. Demethylmenaquinol + S-Adenosyl-L-methionine <=> Menaquinol + S-Adenosyl-L-homocysteine (R09736, EC 2.1.1.163). Catalysed by demethylmenaquinone methyltransferase / 2-methoxy-6-polyprenyl-1,4-benzoquinol methylase: A8A57_20625.

Ubiquinone biosynthesis, prokaryotes, chorismate (+ polyprenyl-PP) => ubiquinol (module M00117, complete in this genome):
1. Chorismate <=> 4-Hydroxybenzoate. 4-Hydroxybenzoate + Pyruvate <=> Chorismate (R01302, EC 4.1.3.40). Catalysed by chorismate lyase: A8A57_01440.
2. 4-Hydroxybenzoate + all-trans-Polyprenyl diphosphate => 4-Hydroxy-3-polyprenylbenzoate. all-trans-Polyprenyl diphosphate + 4-Hydroxybenzoate <=> 4-Hydroxy-3-polyprenylbenzoate + Diphosphate (R05000, EC 2.5.1.39). Catalysed by 4-hydroxybenzoate polyprenyltransferase: A8A57_01445.
3. 4-Hydroxy-3-polyprenylbenzoate => 2-Polyprenylphenol. 2-Polyprenylphenol + CO2 <=> 4-Hydroxy-3-polyprenylbenzoate (R04985, EC 4.1.1.98). Catalysed by 4-hydroxy-3-polyprenylbenzoate decarboxylase: A8A57_20585; flavin prenyltransferase: A8A57_11470, A8A57_14870.
4. 2-Polyprenylphenol => 2-Polyprenyl-6-hydroxyphenol. 2-Polyprenylphenol + NADPH + H+ + Oxygen <=> 2-Polyprenyl-6-hydroxyphenol + NADP+ + H2O (R08768, EC 1.14.13.240). Catalysed by 2-polyprenylphenol 6-hydroxylase: A8A57_17245.
5. 2-Polyprenyl-6-hydroxyphenol => 2-Polyprenyl-6-methoxyphenol. 2-Polyprenyl-6-hydroxyphenol + S-Adenosyl-L-methionine <=> 2-Polyprenyl-6-methoxyphenol + S-Adenosyl-L-homocysteine (R08769, EC 2.1.1.222). Catalysed by 2-polyprenyl-6-hydroxyphenyl methylase / 3-demethylubiquinone-9 3-methyltransferase: A8A57_14540.
6. 2-Polyprenyl-6-methoxyphenol => 2-Methoxy-6-all-trans-polyprenyl-1,4-benzoquinol. 2-Polyprenyl-6-methoxyphenol + Oxygen <=> 2-Methoxy-6-all-trans-polyprenyl-1,4-benzoquinol + H2O (R12658, EC 1.14.13.-). Catalysed by 2-octaprenyl-6-methoxyphenol hydroxylase: A8A57_17250.
7. 2-Methoxy-6-all-trans-polyprenyl-1,4-benzoquinol => 5-Methoxy-2-methyl-3-(all-trans-polyprenyl)benzene-1,4-diol. S-Adenosyl-L-methionine + 2-Methoxy-6-all-trans-polyprenyl-1,4-benzoquinol <=> S-Adenosyl-L-homocysteine + 5-Methoxy-2-methyl-3-(all-trans-polyprenyl)benzene-1,4-diol (R09737, EC 2.1.1.201). Catalysed by demethylmenaquinone methyltransferase / 2-methoxy-6-polyprenyl-1,4-benzoquinol methylase: A8A57_20625.
8. 5-Methoxy-2-methyl-3-(all-trans-polyprenyl)benzene-1,4-diol => 3-Demethylubiquinol. 5-Methoxy-2-methyl-3-(all-trans-polyprenyl)benzene-1,4-diol + Reduced acceptor + Oxygen <=> 3-Demethylubiquinol + Acceptor + H2O (R12067, EC 1.14.99.60). Catalysed by 3-demethoxyubiquinol 3-hydroxylase: ubiF (A8A57_06270).
9. 3-Demethylubiquinol => Ubiquinol. S-Adenosyl-L-methionine + 3-Demethylubiquinol <=> S-Adenosyl-L-homocysteine + Ubiquinol (R12657, EC 2.1.1.64). Catalysed by 2-polyprenyl-6-hydroxyphenyl methylase / 3-demethylubiquinone-9 3-methyltransferase: A8A57_14540.

Ubiquinone biosynthesis, O2-independent, prokaryotes, chorismate (+ polyprenyl-PP) => ubiquinol (module M00989, complete in this genome):
1. Chorismate <=> 4-Hydroxybenzoate. Reaction R01302 (A8A57_01440), as in step 1 of module M00117.
2. 4-Hydroxybenzoate + all-trans-Polyprenyl diphosphate => 4-Hydroxy-3-polyprenylbenzoate. Reaction R05000 (A8A57_01445), as in step 2 of module M00117.
3. 4-Hydroxy-3-polyprenylbenzoate => 2-Polyprenylphenol. Reaction R04985 (A8A57_20585, A8A57_11470, A8A57_14870), as in step 3 of module M00117.
4. 2-Polyprenylphenol => 2-Polyprenyl-6-hydroxyphenol. 2-Polyprenylphenol + Prephenate + Acceptor <=> 2-Polyprenyl-6-hydroxyphenol + Phenylpyruvate + CO2 + Reduced acceptor (R13439, EC 1.97.1.15). Catalysed by 2-(all-trans-polyprenyl)phenol 6-hydroxylase (prephenate) UbiU: A8A57_18610; 2-(all-trans-polyprenyl)phenol 6-hydroxylase (prephenate) UbiV: A8A57_18615.
5. 2-Polyprenyl-6-hydroxyphenol => 2-Polyprenyl-6-methoxyphenol. Reaction R08769 (A8A57_14540), as in step 5 of module M00117.
6. 2-Polyprenyl-6-methoxyphenol => 2-Methoxy-6-all-trans-polyprenyl-1,4-benzoquinol. 2-Polyprenyl-6-methoxyphenol + Prephenate + Acceptor <=> 2-Methoxy-6-all-trans-polyprenyl-1,4-benzoquinol + Phenylpyruvate + CO2 + Reduced acceptor (R13440, EC 1.97.1.15). Catalysed by 2-(all-trans-polyprenyl)phenol 6-hydroxylase (prephenate) UbiU: A8A57_18610; 2-(all-trans-polyprenyl)phenol 6-hydroxylase (prephenate) UbiV: A8A57_18615.
7. 2-Methoxy-6-all-trans-polyprenyl-1,4-benzoquinol => 5-Methoxy-2-methyl-3-(all-trans-polyprenyl)benzene-1,4-diol. Reaction R09737 (A8A57_20625), as in step 7 of module M00117.
8. 5-Methoxy-2-methyl-3-(all-trans-polyprenyl)benzene-1,4-diol => 3-Demethylubiquinol. 5-Methoxy-2-methyl-3-(all-trans-polyprenyl)benzene-1,4-diol + Prephenate + Acceptor <=> 3-Demethylubiquinol + Phenylpyruvate + CO2 + Reduced acceptor (R13441, EC 1.97.1.15). Catalysed by 2-(all-trans-polyprenyl)phenol 6-hydroxylase (prephenate) UbiU: A8A57_18610; 2-(all-trans-polyprenyl)phenol 6-hydroxylase (prephenate) UbiV: A8A57_18615.
9. 3-Demethylubiquinol => Ubiquinol. Reaction R12657 (A8A57_14540), as in step 9 of module M00117.

Further reactions:
  Phylloquinone => Phylloquinol. Phylloquinone + NADH + H+ <=> Phylloquinol + NAD+ (R03816, EC 1.6.5.2). Catalysed by NAD(P)H dehydrogenase (quinone): A8A57_08030; NAD(P)H dehydrogenase (quinone): A8A57_02245.
  Links 2-Polyprenyl-3-methyl-6-methoxy-1,4-benzoquinone and 2-Polyprenyl-3-methyl-5-hydroxy-6-methoxy-1,4-benzoquinone. 2-Polyprenyl-3-methyl-6-methoxy-1,4-benzoquinone + Reduced acceptor + Oxygen <=> 2-Polyprenyl-3-methyl-5-hydroxy-6-methoxy-1,4-benzoquinone + Acceptor + H2O (R08775, EC 1.14.13.-). Catalysed by 3-demethoxyubiquinol 3-hydroxylase: ubiF.
  Menaquinone => Menaquinol. Menaquinone + H+ + NADH <=> Menaquinol + NAD+ (R02964, EC 1.6.5.2). Catalysed by NAD(P)H dehydrogenase (quinone): A8A57_08030; NAD(P)H dehydrogenase (quinone): A8A57_02245.
  2-Polyprenyl-6-methoxyphenol + Oxygen <=> 2-Polyprenyl-6-methoxy-1,4-benzoquinone + H2O (R08773, EC 1.14.13.-). Catalysed by 2-octaprenyl-6-methoxyphenol hydroxylase: A8A57_17250.
  2-Polyprenyl-6-methoxy-1,4-benzoquinone + S-Adenosyl-L-methionine <=> 2-Polyprenyl-3-methyl-6-methoxy-1,4-benzoquinone + S-Adenosyl-L-homocysteine (R08774). Catalysed by demethylmenaquinone methyltransferase / 2-methoxy-6-polyprenyl-1,4-benzoquinol methylase: A8A57_20625.

Other genes on the map:
  A8A57_18605: SCP2 domain-containing protein [K24843]

Modules complete in this genome:
  Menaquinone biosynthesis, chorismate (+ polyprenyl-PP) => menaquinol (M00116)
  Ubiquinone biosynthesis, prokaryotes, chorismate (+ polyprenyl-PP) => ubiquinol (M00117)
  Ubiquinone biosynthesis, O2-independent, prokaryotes, chorismate (+ polyprenyl-PP) => ubiquinol (M00989)
